Organism: Salmonella enterica subsp. enterica serovar Poona. Proteins placed by automatic annotation (unreviewed entries).

Sub-pathway: GDP-L-fucose from GDP-alpha-D-mannose
Step 2 of 2: GDP-L-fucose synthase (EC 1.1.1.271). Genes: fcl (C9F07_07755, A5Y7V9)
  GDP-beta-L-fucose + NADP(+) = GDP-4-dehydro-alpha-D-rhamnose + NADPH + H(+) [RHEA:18885]

Pathway: GDP-L-fucose biosynthesis via de novo pathway (nucleotide-sugar biosynthesis) in Salmonella enterica subsp. enterica serovar Poona.
